Nitrotoluene degradation - Rhodococcoides fascians D188
KEGG pathway rfa00633
Organism: Rhodococcoides fascians D188 (Prokaryotes > Bacteria > Actinomycetota > Rhodococcoides)
Projected from a reference pathway through KEGG orthologs, so not all of it need apply to this organism.
Class: Metabolism > Xenobiotics biodegradation and metabolism

Reactions
Trinitrotoluene => 4-Hydroxylamino-2,6-dinitrotoluene. Trinitrotoluene + 2 NADPH + 2 H+ <=> 4-Hydroxylamino-2,6-dinitrotoluene + 2 NADP+ + H2O (R08014, EC 1.-.-.-). Catalysed by N-ethylmaleimide reductase: nemA (A3L23_00881).
Trinitrotoluene => 4-Hydroxylamino-2,6-dinitrotoluene. Trinitrotoluene + 2 NADH + 2 H+ <=> 4-Hydroxylamino-2,6-dinitrotoluene + 2 NAD+ + H2O (R08017, EC 1.-.-.-). Catalysed by N-ethylmaleimide reductase: nemA.
Trinitrotoluene => 2-Hydroxylamino-4,6-dinitrotoluene. Trinitrotoluene + 2 NADH + 2 H+ <=> 2-Hydroxylamino-4,6-dinitrotoluene + 2 NAD+ + H2O (R08042, EC 1.-.-.-). Catalysed by N-ethylmaleimide reductase: nemA.
